Organism: Erwinia mallotivora. Proteins placed by automatic annotation (unreviewed entries).

Member: anhydro-N-acetylmuramic acid kinase (EC 2.7.1.170). Genes: anmK (BG55_08340, A0A014M265)
  1,6-anhydro-N-acetyl-beta-muramate + ATP + H2O = N-acetyl-D-muramate 6-phosphate + ADP + H(+) [RHEA:24952]
Member: N-acetylmuramic acid 6-phosphate etherase (EC 4.2.1.126). Genes: murQ (BG55_14235, A0A014PVI2)
  N-acetyl-D-muramate 6-phosphate + H2O = N-acetyl-D-glucosamine 6-phosphate + (R)-lactate [RHEA:26410]
Member: UDP-N-acetylmuramate L-alanyl-gamma-D-glutamyl-meso-2,6-diaminoheptanedioate ligase (EC 6.3.2.45). Genes: mpl (BG55_17900, A0A014NKH9)
  UDP-N-acetyl-alpha-D-muramate + L-alanyl-gamma-D-glutamyl-meso-2,6-diaminopimelate + ATP = UDP-N-acetyl-alpha-D-muramoyl-L-alanyl-gamma-D-glutamyl-meso-2,6-diaminopimelate + ADP + phosphate + H(+) [RHEA:29563]
Other members. Genes: nagZ (BG55_16480, A0A014N575)

Pathway: peptidoglycan recycling (cell wall biogenesis) in Erwinia mallotivora.
